Riboflavin biosynthesis in Adhaeribacter pallidiroseus

Class: Cofactor biosynthesis. Proteins placed by automatic annotation (unreviewed entries).

Sub-pathway: 2-hydroxy-3-oxobutyl phosphate from D-ribulose 5-phosphate
Step 1 of 1: 3,4-dihydroxy-2-butanone-4-phosphate synthase (EC 4.1.99.12); GTP cyclohydrolase II (EC 3.5.4.25). Genes: ribBA (AHMF7616_02373, A0A369QJG2)
  D-ribulose 5-phosphate = (2S)-2-hydroxy-3-oxobutyl phosphate + formate + H(+) [RHEA:18457]
  GTP + 4 H2O = 2,5-diamino-6-hydroxy-4-(5-phosphoribosylamino)-pyrimidine + formate + 2 phosphate + 3 H(+) [RHEA:23704]

Sub-pathway: 5-amino-6-(D-ribitylamino)uracil from GTP
Step 2 of 4: diaminohydroxyphosphoribosylaminopyrimidine deaminase (EC 3.5.4.26); 5-amino-6-(5-phosphoribosylamino)uracil reductase (EC 1.1.1.193). Genes: ribD (AHMF7616_01326, A0A369QE80)
  2,5-diamino-6-hydroxy-4-(5-phosphoribosylamino)-pyrimidine + H2O + H(+) = 5-amino-6-(5-phospho-D-ribosylamino)uracil + NH4(+) [RHEA:21868]
  5-amino-6-(5-phospho-D-ribitylamino)uracil + NADP(+) = 5-amino-6-(5-phospho-D-ribosylamino)uracil + NADPH + H(+) [RHEA:17845]

Sub-pathway: riboflavin from 2-hydroxy-3-oxobutyl phosphate and 5-amino-6-(D-ribitylamino)uracil
Step 1 of 2: 6,7-dimethyl-8-ribityllumazine synthase (EC 2.5.1.78). Genes: ribH (AHMF7616_04535, A0A369QME6)
  (2S)-2-hydroxy-3-oxobutyl phosphate + 5-amino-6-(D-ribitylamino)uracil = 6,7-dimethyl-8-(1-D-ribityl)lumazine + phosphate + 2 H2O + H(+) [RHEA:26152]
